Organism: Tarenaya hassleriana
Source: MapMan bin assignment (PLAZA 5.0)

Genes assigned to this bin (1):
- THA.LOC104822027

MapMan bin: Cell cycle organisation > organelle division > plastid division > FtsZ ring placement > assembly factor (MinE)
Identifier: 13.6.1.2.3
Parent bin: Cell cycle organisation > organelle division > plastid division > FtsZ ring placement
